L-phenylalanine degradation in Prolemur simus

Class: Amino-acid degradation. Proteins placed by automatic annotation (unreviewed entries).

Sub-pathway: acetoacetate and fumarate from L-phenylalanine
Step 1 of 6: phenylalanine 4-monooxygenase (EC 1.14.16.1). Genes: PAH (A0A8C8ZE39)
  (6R)-L-erythro-5,6,7,8-tetrahydrobiopterin + L-phenylalanine + O2 = (4aS,6R)-4a-hydroxy-L-erythro-5,6,7,8-tetrahydrobiopterin + L-tyrosine [RHEA:20273]
Step 2 of 6: tyrosine transaminase (EC 2.6.1.5); aromatic-amino-acid transaminase (EC 2.6.1.57). Genes: TAT (A0A8C9DHH8)
  L-tyrosine + 2-oxoglutarate = 3-(4-hydroxyphenyl)pyruvate + L-glutamate [RHEA:15093]
Step 4 of 6: homogentisate 1,2-dioxygenase (EC 1.13.11.5). Genes: HGD (A0A8C8YC04)
  homogentisate + O2 = 4-maleylacetoacetate + H(+) [RHEA:15449]
Step 5 of 6: maleylacetoacetate isomerase (EC 5.2.1.2). Genes: GSTZ1 (A0A8C8ZHJ5)
  4-maleylacetoacetate = 4-fumarylacetoacetate [RHEA:14817]
Step 5 of 6: maleylacetoacetate isomerase (EC 5.2.1.2); glutathione transferase (EC 2.5.1.18). Genes: GSTZ1 (A0A8C8ZII4)
  4-maleylacetoacetate = 4-fumarylacetoacetate [RHEA:14817]
  RX + glutathione = an S-substituted glutathione + a halide anion + H(+) [RHEA:16437]
Step 6 of 6: fumarylacetoacetase (EC 3.7.1.2). Genes: FAH (A0A8C8YR85)
  4-fumarylacetoacetate + H2O = acetoacetate + fumarate + H(+) [RHEA:10244]
